One subsystem of EMBL GEMs Wenyingzhuangia fucanilytica CZ1127, a genome-scale metabolic model of Wenyingzhuangia fucanilytica CZ1127: 6 reactions and 4 genes.
The model file names no subsystems; reactions are grouped by the subsystem or pathway that their identifiers have in BiGG, VMH, KEGG or MetaCyc, so a group may be only a fragment of its pathway.

1. Lysine oxygenase, EC 1.13.12.2
   L-Lysine + O2 -> CO2 + H+ + H2O + 5-Aminopentanamide  (cytosol)

2. APENTAMAH, EC 3.5.1.30
   H2O + 5-Aminopentanamide -> 5-Aminopentanoate + Ammonia  (cytosol)
   Genes: WP_068823877.1

3. 5-aminopentanoate:2-oxoglutarate aminotransferase, EC 2.6.1.48
   2-Oxoglutarate + 5-Aminopentanoate <-> L-Glutamate + 5-Oxopentanoate  (cytosol)

4. Glutarate-semialdehyde:NAD+ oxidoreductase, EC 1.2.1.20
   H2O + NAD+ + 5-Oxopentanoate -> 2 H+ + NADH + Glutarate  (cytosol)
   Genes: WP_068826343.1 or WP_068826920.1

5. Glutaryl-CoA synthetase, EC 6.2.1.6
   ATP + CoA + Glutarate -> ADP + Phosphate + Glutaryl-CoA  (cytosol)
   Genes: WP_068824802.1

6. Glutaryl-CoA dehydrogenase (citosol), EC 1.3.99.7
   FAD + H+ + Glutaryl-CoA -> Crotonoyl-CoA + CO2 + FADH2  (cytosol)

Subsystem: Lysine metabolism